One subsystem of EMBL GEMs Streptococcus minor DSM 17118, a genome-scale metabolic model of Streptococcus minor DSM 17118: 13 reactions and 12 genes.
The model file names no subsystems; reactions are grouped by the subsystem or pathway that their identifiers have in BiGG, VMH, KEGG or MetaCyc, so a group may be only a fragment of its pathway.

- L-Aspartate + ATP ⇌ 4-Phospho-L-aspartate + ADP in the cytosol. Aspartate kinase (EC 2.7.2.4), encoded by WP_018166774.1.
- L-Aspartate 4-semialdehyde + Nicotinamide adenine dinucleotide phosphate + Phosphate ⇌ 4-Phospho-L-aspartate + H+ + Nicotinamide adenine dinucleotide phosphate - reduced in the cytosol. Aspartate-semialdehyde dehydrogenase (EC 1.2.1.11), encoded by WP_018167395.1.
- L-Allo-threonine + Nicotinamide adenine dinucleotide phosphate ⇌ L-2-Amino-3-oxobutanoate + H+ + Nicotinamide adenine dinucleotide phosphate - reduced in the cytosol. L-allo-threonine dehydrogenase (EC 1.1.1.381), encoded by WP_018167174.1 or WP_026183364.1.
- L-Homoserine + Nicotinamide adenine dinucleotide phosphate ⇌ L-Aspartate 4-semialdehyde + H+ + Nicotinamide adenine dinucleotide phosphate - reduced in the cytosol. Homoserine dehydrogenase (NADPH) (EC 1.1.1.3), encoded by WP_018167376.1.
- L-Aspartate 4-semialdehyde + Pyruvate → 2,3-Dihydrodipicolinate + H+ + 2 H2O in the cytosol. Dihydrodipicolinate synthase, encoded by WP_018167394.1.
- 2,3-Dihydrodipicolinate + H+ + Nicotinamide adenine dinucleotide phosphate - reduced → Nicotinamide adenine dinucleotide phosphate + 2,3,4,5-Tetrahydrodipicolinate in the cytosol. Dihydrodipicolinate reductase (NADPH) (EC 1.3.1.26), encoded by WP_018167312.1.
- H2O + Succinyl-CoA + 2,3,4,5-Tetrahydrodipicolinate → Coenzyme A + N-Succinyl-2-L-amino-6-oxoheptanedioate in the cytosol. Tetrahydrodipicolinate succinylase (EC 2.3.1.117), no gene assigned.
- 2-Oxoglutarate + N-Succinyl-LL-2,6-diaminoheptanedioate ⇌ L-Glutamate + N-Succinyl-2-L-amino-6-oxoheptanedioate in the cytosol. Succinyldiaminopimelate transaminase (EC 2.6.1.17), no gene assigned.
- ATP + L-Homoserine → ADP + H+ + O-Phospho-L-homoserine in the cytosol. Homoserine kinase (EC 2.7.1.39), encoded by WP_018167375.1.
- H2O + O-Phospho-L-homoserine → Phosphate + L-Threonine in the cytosol. Threonine synthase (EC 4.2.3.1), encoded by WP_018166720.1.
- H2O + N-Succinyl-LL-2,6-diaminoheptanedioate → LL-2,6-Diaminoheptanedioate + Succinate in the cytosol. Succinyl-diaminopimelate desuccinylase (EC 3.5.1.18), encoded by WP_018167536.1 or WP_026183397.1.
- LL-2,6-Diaminoheptanedioate ⇌ Meso-2,6-Diaminoheptanedioate in the cytosol. Diaminopimelate epimerase (EC 5.1.1.7), no gene assigned.
- Meso-2,6-Diaminoheptanedioate + H+ → CO2 + L-Lysine in the cytosol. Diaminopimelate decarboxylase (EC 4.1.1.20), encoded by WP_018166962.1.

Subsystem: Threonine and Lysine Metabolism